Organism: Spirodela polyrhiza
Source: MapMan bin assignment (PLAZA 5.0)

Biosynthesis (8):
Spipo0G0144000, Spipo19G0018400, Spipo26G0006000, Spipo21G0010400, Spipo5G0073800, Spipo0G0107100, Spipo0G0137200, Spipo18G0020800

Perception and signal transduction (30):
Spipo12G0063000 Spipo2G0056900 Spipo4G0073000 Spipo26G0001900 Spipo8G0040400 Spipo3G0041900 Spipo0G0074400 Spipo31G0010200 Spipo14G0005100 Spipo8G0041900 Spipo21G0009000 Spipo0G0032200 Spipo9G0008700 Spipo5G0071400 Spipo2G0056800 Spipo11G0013100 Spipo13G0022900 Spipo11G0058900 Spipo3G0093700 Spipo27G0007300 Spipo21G0034400 Spipo3G0093600 Spipo3G0029300 Spipo14G0017600 Spipo14G0005200
Spipo31G0002900 Spipo0G0016400 Spipo3G0080900 Spipo14G0016000 Spipo6G0003800

Conjugation and degradation (2):
Spipo7G0009300, Spipo2G0094200

Transport (15):
Spipo6G0057700 Spipo3G0023400 Spipo32G0011800 Spipo1G0054100 Spipo15G0027400 Spipo4G0091500 Spipo0G0181500 Spipo8G0027400 Spipo19G0020700 Spipo25G0018300 Spipo0G0150000 Spipo28G0006100 Spipo29G0011300 Spipo14G0039300 Spipo2G0039300

MapMan bin: Phytohormone action > auxin
Identifier: 11.2
Parent bin: Phytohormone action
Child terms with annotated genes: Phytohormone action > auxin > biosynthesis (8); Phytohormone action > auxin > perception and signal transduction (30); Phytohormone action > auxin > conjugation and degradation (2); Phytohormone action > auxin > transport (15)
